Fructose and mannose metabolism - Leptonychotes weddellii (Weddell seal)
KEGG pathway lww00051
Organism: Leptonychotes weddellii (Weddell seal) (Eukaryotes > Animals > Mammals > Carnivora)
Genes are placed on KEGG's reference pathway by orthology. The organism may not use every step.
Class: Metabolism > Carbohydrate metabolism

GDP-Man biosynthesis, Man => GDP-Man (module M01015, complete in this genome)
Step 1: D-Mannose => D-Mannose 6-phosphate. ATP + D-Mannose <=> ADP + D-Mannose 6-phosphate (R01326, EC 2.7.1.1). Catalysed by hexokinase: 102735387, HKDC1 (102737744), HK1 (102741041), HK3 (102748347).
Step 2: D-Mannose 6-phosphate <=> D-Mannose 1-phosphate (R01818, EC 5.4.2.8). Catalysed by phosphomannomutase: PMM2 (102733626), PMM1 (102739905).
Step 3: D-Mannose 1-phosphate => GDP-mannose. GTP + D-Mannose 1-phosphate <=> Diphosphate + GDP-mannose (R00885, EC 2.7.7.13). Catalysed by mannose-1-phosphate guanylyltransferase: GMPPA (102742561), GMPPB (102748888).

GDP-L-Fuc biosynthesis, GDP-Man => GDP-L-Fuc (module M01016, complete in this genome)
Step 1: GDP-mannose => GDP-4-dehydro-6-deoxy-D-mannose. GDP-mannose <=> GDP-4-dehydro-6-deoxy-D-mannose + H2O (R00888, EC 4.2.1.47). Catalysed by GDPmannose 4,6-dehydratase: GMDS (102731548).
Step 2: GDP-4-dehydro-6-deoxy-D-mannose => GDP-L-fucose. GDP-L-fucose + NADP+ <=> GDP-4-dehydro-6-deoxy-D-mannose + NADPH + H+ (R05692, EC 1.1.1.271). Catalysed by GDP-L-fucose synthase: GFUS (102741248).

Further reactions
D-Fructose 6-phosphate <=> D-Mannose 6-phosphate. D-Mannose 6-phosphate <=> D-Fructose 6-phosphate (R00772, EC 5.3.1.8). Catalysed by mannose-6-phosphate isomerase: MPI (102736621).
D-Fructose => D-Fructose 6-phosphate. ATP + D-Fructose <=> ADP + D-Fructose 6-phosphate (R00760, EC 2.7.1.1). Catalysed by hexokinase: 102735387, HKDC1, HK1, HK3.
D-Fructose 6-phosphate => D-Fructose 1,6-bisphosphate. ATP + D-Fructose 6-phosphate <=> ADP + D-Fructose 1,6-bisphosphate (R00756, EC 2.7.1.11). Catalysed by 6-phosphofructokinase 1: PFKM (102737641), PFKP (102739782), PFKL (102746046).
D-Fructose 1,6-bisphosphate => D-Fructose 6-phosphate. D-Fructose 1,6-bisphosphate + H2O <=> D-Fructose 6-phosphate + Orthophosphate (R00762, EC 3.1.3.11). Catalysed by fructose-1,6-bisphosphatase I: FBP1 (102737217), FBP2 (102737518).
D-Fructose 1,6-bisphosphate <=> D-Glyceraldehyde 3-phosphate. D-Fructose 1,6-bisphosphate <=> Glycerone phosphate + D-Glyceraldehyde 3-phosphate (R01068, EC 4.1.2.13). Catalysed by fructose-bisphosphate aldolase, class I: ALDOB (102730999), ALDOA (102743284), ALDOC (102746366).
D-Glyceraldehyde 3-phosphate <=> Glycerone phosphate (R01015, EC 5.3.1.1). Catalysed by triosephosphate isomerase (TIM): TPI1 (102734188).
beta-D-Fructose 2,6-bisphosphate => D-Fructose 6-phosphate. beta-D-Fructose 2,6-bisphosphate + H2O <=> D-Fructose 6-phosphate + Orthophosphate (R00763, EC 3.1.3.46). Catalysed by 6-phosphofructo-2-kinase / fructose-2,6-biphosphatase 3: PFKFB3 (102728119); fructose-2,6-bisphosphatase: TIGAR (102746954); 6-phosphofructo-2-kinase / fructose-2,6-biphosphatase 1: PFKFB1 (102741145); 6-phosphofructo-2-kinase / fructose-2,6-biphosphatase 2: PFKFB2 (102735350); 6-phosphofructo-2-kinase / fructose-2,6-biphosphatase 4: PFKFB4 (102731854).
D-Fructose => D-Fructose 1-phosphate. ATP + D-Fructose <=> ADP + D-Fructose 1-phosphate (R00866, EC 2.7.1.3). Catalysed by ketohexokinase: KHK (102748388).
D-Fructose 1-phosphate <=> Glycerone phosphate + D-Glyceraldehyde (R02568, EC 4.1.2.13). Catalysed by fructose-bisphosphate aldolase, class I: ALDOB, ALDOA, ALDOC.
D-Glyceraldehyde => D-Glyceraldehyde 3-phosphate. ATP + D-Glyceraldehyde <=> ADP + D-Glyceraldehyde 3-phosphate (R01059, EC 2.7.1.28). Catalysed by triose/dihydroxyacetone kinase / FAD-AMP lyase (cyclizing): TKFC (102736233).
beta-D-Fructose 2,6-bisphosphate => beta-D-Fructose 6-phosphate. beta-D-Fructose 2,6-bisphosphate + H2O <=> beta-D-Fructose 6-phosphate + Orthophosphate (R02731, EC 3.1.3.46). Catalysed by 6-phosphofructo-2-kinase / fructose-2,6-biphosphatase 3: PFKFB3; fructose-2,6-bisphosphatase: TIGAR.
D-Sorbitol <=> D-Fructose. D-Sorbitol + NAD+ <=> D-Fructose + NADH + H+ (R00875, EC 1.1.1.14). Catalysed by L-iditol 2-dehydrogenase: SORD (102745444).
D-Sorbitol <=> alpha-D-Glucose. D-Sorbitol + NADP+ <=> alpha-D-Glucose + NADPH + H+ (R01787, EC 1.1.1.21). Catalysed by aldehyde reductase: AKR1B1 (102731433).
L-Fucose => L-Fucose 1-phosphate. ATP + L-Fucose <=> ADP + L-Fucose 1-phosphate (R03161, EC 2.7.1.52). Catalysed by fucokinase: FCSK (102747624).
L-Fucose 1-phosphate <=> GDP-L-fucose. GTP + L-Fucose 1-phosphate <=> Diphosphate + GDP-L-fucose (R01951, EC 2.7.7.30). Catalysed by fucose-1-phosphate guanylyltransferase: FPGT (102738625).
L-Fucose => L-Fucono-1,5-lactone. L-Fucose + NAD+ <=> L-Fucono-1,5-lactone + NADH + H+ (R08926, EC 1.1.1.122). Catalysed by D-threo-aldose 1-dehydrogenase: HSD17B14 (102726961).
L-Fuconate => 2-Dehydro-3-deoxy-L-fuconate. L-Fuconate <=> 2-Dehydro-3-deoxy-L-fuconate + H2O (R03688, EC 4.2.1.68). Catalysed by L-fuconate dehydratase: ENOSF1 (102742729).
alpha-L-Fucopyranose <=> beta-L-Fucopyranose (R10764, EC 5.1.3.29). Catalysed by L-fucose mutarotase: FUOM (102749899).

Modules complete in this genome
GDP-L-Fuc biosynthesis, GDP-Man => GDP-L-Fuc (M01016)
GDP-Man biosynthesis, Man => GDP-Man (M01015)
GDP-Man biosynthesis, Fru-6P => GDP-Man (M01000)
